Organism: Caldisphaera lagunensis DSM 15908. Proteins placed by automatic annotation (unreviewed entries).

Sub-pathway: protein N(6)-(lipoyl)lysine from lipoate
Step 1 of 2: lipoate--protein ligase (EC 6.3.1.20). Genes: Calag_1013 (L0ACF9)
  L-lysyl-[lipoyl-carrier protein] + (R)-lipoate + ATP = N(6)-[(R)-lipoyl]-L-lysyl-[lipoyl-carrier protein] + AMP + diphosphate + H(+) [RHEA:49288]

Not placed at a step:
Other members. Genes: Calag_1012 (L0ABD6)

Pathway: protein lipoylation via exogenous pathway (protein modification) in Caldisphaera lagunensis DSM 15908.
